Carnitine biosynthesis in Ceuthmochares aereus

Class: Amine and polyamine biosynthesis. Proteins placed by automatic annotation (unreviewed entries).

Member: trimethyllysine dioxygenase (EC 1.14.11.8). Genes: Tmlhe (CEUAER_R12429, A0A7L4KC26)
  N(6),N(6),N(6)-trimethyl-L-lysine + 2-oxoglutarate + O2 = (3S)-3-hydroxy-N(6),N(6),N(6)-trimethyl-L-lysine + succinate + CO2 [RHEA:14181]
Member: gamma-butyrobetaine dioxygenase (EC 1.14.11.1). Genes: Bbox1 (CEUAER_R03355, A0A7L4JT14)
  4-(trimethylamino)butanoate + 2-oxoglutarate + O2 = carnitine + succinate + CO2 [RHEA:24028]
